MapMan bin: Chromatin organisation > post-translational histone modification > histone lysine methylation > class-I histone methyltransferase activities > PRC2 histone methylation complex > associated protein factors > chromatin-silencing modulator (ALP1)
Species: Cardamine hirsuta
Database: MapMan bin assignment (PLAZA 5.0)
Identifier: 12.3.3.2.1.2.4
Parent bin: Chromatin organisation > post-translational histone modification > histone lysine methylation > class-I histone methyltransferase activities > PRC2 histone methylation complex > associated protein factors

Genes assigned to this bin (1):
- CARHR291680
